Lyases: other lyases (EC 4.99) in the metabolic network seed_Opt83333_1 of Escherichia coli (strain K12)

- protoheme ferro-lyase (protoporphyrin-forming) (rxn00224): Protoporphyrin + Fe(2+) <=> heme b + 2 H(+) [cytoplasm]. Genes: peg.471. EC 4.99.1.1
- S-Adenosyl-L-methionine:uroporphyrin-III C-methyltransferase (rxn02056): siroheme + 2 H(+) <=> Fe(2+) + sirohydrochlorin [cytoplasm]. Genes: peg.3303. EC 4.99.1.4
